Pathway: Lysine degradation - Meriones unguiculatus (Mongolian gerbil)
KEGG pathway mun00310
Organism: Meriones unguiculatus (Mongolian gerbil) (Eukaryotes > Animals > Mammals > Rodents)
Derived from the reference map by orthology, which does not show that the pathway is active here.
Class: Metabolism > Amino acid metabolism

Lysine degradation, lysine => saccharopine => acetoacetyl-CoA (module M00032, complete in this genome)
(1) L-Lysine => N6-(L-1,3-Dicarboxypropyl)-L-lysine. N6-(L-1,3-Dicarboxypropyl)-L-lysine + NADP+ + H2O <=> L-Lysine + 2-Oxoglutarate + NADPH + H+ (R00716, EC 1.5.1.8). Catalysed by alpha-aminoadipic semialdehyde synthase: Aass (110560725).
(2) N6-(L-1,3-Dicarboxypropyl)-L-lysine <=> L-2-Aminoadipate 6-semialdehyde. N6-(L-1,3-Dicarboxypropyl)-L-lysine + NAD+ + H2O <=> L-Glutamate + L-2-Aminoadipate 6-semialdehyde + NADH + H+ (R02313, EC 1.5.1.9). Catalysed by alpha-aminoadipic semialdehyde synthase: Aass.
(3) L-2-Aminoadipate 6-semialdehyde => L-2-Aminoadipate. L-2-Aminoadipate 6-semialdehyde + NAD+ + H2O <=> L-2-Aminoadipate + NADH + H+ (R03102, EC 1.2.1.31). Catalysed by aldehyde dehydrogenase family 7 member A1: Aldh7a1 (110562122). Alternatively: L-2-Aminoadipate 6-semialdehyde + NADP+ + H2O <=> L-2-Aminoadipate + NADPH + H+ (R03103, EC 1.2.1.31). Catalysed by aldehyde dehydrogenase family 7 member A1: Aldh7a1.
(4) L-2-Aminoadipate <=> 2-Oxoadipate. L-2-Aminoadipate + 2-Oxoglutarate <=> 2-Oxoadipate + L-Glutamate (R01939, EC 2.6.1.39). Catalysed by kynurenine/2-aminoadipate aminotransferase: Aadat (110543366).
(5) 2-Oxoadipate + Enzyme N6-(lipoyl)lysine => [Dihydrolipoyllysine-residue succinyltransferase] S-glutaryldihydrolipoyllysine. 2-Oxoadipate + Enzyme N6-(lipoyl)lysine <=> [Dihydrolipoyllysine-residue succinyltransferase] S-glutaryldihydrolipoyllysine + CO2 (R01940, EC 1.2.4.-). Catalysed by 2-oxoadipate dehydrogenase E1 component: Dhtkd1 (110560545). Alternatively: 2-Oxoadipate + Thiamin diphosphate <=> 4-Carboxy-1-hydroxybutyryl-ThPP + CO2 (R13166, EC 1.2.4.-). Catalysed by 2-oxoadipate dehydrogenase E1 component: Dhtkd1. Then: 4-Carboxy-1-hydroxybutyryl-ThPP + Enzyme N6-(lipoyl)lysine <=> [Dihydrolipoyllysine-residue succinyltransferase] S-glutaryldihydrolipoyllysine + Thiamin diphosphate (R13167, EC 1.2.4.-). Catalysed by 2-oxoadipate dehydrogenase E1 component: Dhtkd1.
(6) [Dihydrolipoyllysine-residue succinyltransferase] S-glutaryldihydrolipoyllysine => Glutaryl-CoA. Glutaryl-CoA + Enzyme N6-(dihydrolipoyl)lysine <=> CoA + [Dihydrolipoyllysine-residue succinyltransferase] S-glutaryldihydrolipoyllysine (R02571, EC 2.3.1.61). Catalysed by 2-oxoglutarate dehydrogenase E2 component (dihydrolipoamide succinyltransferase): Dlst (110546966).
  Alternative to steps 5-6: 2-Oxoadipate => Glutaryl-CoA. 2-Oxoadipate + CoA + NAD+ <=> Glutaryl-CoA + CO2 + NADH + H+ (R01933, EC 1.2.1.-). Catalysed by dihydrolipoyl dehydrogenase: Dld (110558988); 2-oxoglutarate dehydrogenase E2 component (dihydrolipoamide succinyltransferase): Dlst; 2-oxoadipate dehydrogenase E1 component: Dhtkd1.
(7) New starting compound: Enzyme N6-(dihydrolipoyl)lysine => Enzyme N6-(lipoyl)lysine. Enzyme N6-(dihydrolipoyl)lysine + NAD+ <=> Enzyme N6-(lipoyl)lysine + NADH + H+ (R07618, EC 1.8.1.4). Catalysed by dihydrolipoyl dehydrogenase: Dld.
(8) From the product of step 6: Glutaryl-CoA => Crotonoyl-CoA. Glutaryl-CoA + Electron-transferring flavoprotein <=> Crotonoyl-CoA + Reduced electron-transferring flavoprotein + CO2 (R02488, EC 1.3.8.6). Catalysed by glutaryl-CoA dehydrogenase: Gcdh (110545827).
(9) Crotonoyl-CoA => (S)-3-Hydroxybutanoyl-CoA. (S)-3-Hydroxybutanoyl-CoA <=> Crotonoyl-CoA + H2O (R03026, EC 4.2.1.17). Catalysed by enoyl-CoA hydratase: Echs1 (110549035); enoyl-CoA hydratase / 3-hydroxyacyl-CoA dehydrogenase / 3,2-trans-enoyl-CoA isomerase: Ehhadh (110561900); enoyl-CoA hydratase / long-chain 3-hydroxyacyl-CoA dehydrogenase: Hadha (110547680).
(10) (S)-3-Hydroxybutanoyl-CoA <=> Acetoacetyl-CoA. (S)-3-Hydroxybutanoyl-CoA + NAD+ <=> Acetoacetyl-CoA + NADH + H+ (R01975, EC 1.1.1.35). Catalysed by 3-hydroxyacyl-CoA dehydrogenase: Hadh (110553441); enoyl-CoA hydratase / 3-hydroxyacyl-CoA dehydrogenase / 3,2-trans-enoyl-CoA isomerase: Ehhadh.

Further reactions
  Acetoacetyl-CoA => Acetyl-CoA. 2 Acetyl-CoA <=> CoA + Acetoacetyl-CoA (R00238, EC 2.3.1.9). Catalysed by acetyl-CoA C-acetyltransferase: Acat2 (110547890), Acat1 (110549483).
  L-Pipecolate => (S)-2,3,4,5-Tetrahydropyridine-2-carboxylate. L-Pipecolate + Oxygen <=> (S)-2,3,4,5-Tetrahydropyridine-2-carboxylate + Hydrogen peroxide (R02204, EC 1.5.3.7). Catalysed by sarcosine oxidase / L-pipecolate oxidase: Pipox (110544504).
  Protein lysine => Procollagen 5-hydroxy-L-lysine. Protein lysine + 2-Oxoglutarate + Oxygen <=> Procollagen 5-hydroxy-L-lysine + Succinate + CO2 (R03376, EC 1.14.11.4). Catalysed by procollagen-lysine,2-oxoglutarate 5-dioxygenase 1: Plod1 (110555751); procollagen-lysine,2-oxoglutarate 5-dioxygenase 2: Plod2 (110551632); lysyl hydroxylase/galactosyltransferase/glucosyltransferase: Plod3 (110566258).
  Procollagen 5-hydroxy-L-lysine => 5-(D-Galactosyloxy)-L-lysine-procollagen. UDP-alpha-D-galactose + Procollagen 5-hydroxy-L-lysine <=> UDP + 5-(D-Galactosyloxy)-L-lysine-procollagen (R03380, EC 2.4.1.50). Catalysed by collagen beta-1,O-galactosyltransferase: Colgalt2 (110546184), Colgalt1 (110549186); lysyl hydroxylase/galactosyltransferase/glucosyltransferase: Plod3.
  L-Hydroxylysine => 5-Phosphooxy-L-lysine. GTP + L-Hydroxylysine <=> GDP + 5-Phosphooxy-L-lysine (R03378, EC 2.7.1.81). Catalysed by hydroxylysine kinase: Hykk (110552008).
  5-Phosphooxy-L-lysine => L-2-Aminoadipate 6-semialdehyde. 5-Phosphooxy-L-lysine + H2O <=> L-2-Aminoadipate 6-semialdehyde + Ammonia + Orthophosphate (R10270, EC 4.2.3.134). Catalysed by 5-phosphonooxy-L-lysine phospho-lyase: Phykpl (110549636).
  Protein lysine => Protein N6-methyl-L-lysine. Protein lysine + S-Adenosyl-L-methionine <=> Protein N6-methyl-L-lysine + S-Adenosyl-L-homocysteine (R03875, EC 2.1.1.354, 2.1.1.355, 2.1.1.356, 2.1.1.357, 2.1.1.359, 2.1.1.360, 2.1.1.361, 2.1.1.364, 2.1.1.367, 2.1.1.370, 2.1.1.371, 2.1.1.60). Catalysed by [histone H3]-lysine9 N-methyltransferase (ecotropic virus integration site 1 protein): Mecom (110545680); [histone H3]-lysine4 N-trimethyltransferase ASH1L: Ash1l (110548961); [histone H3]-lysine4 N-trimethyltransferase MLL1: Kmt2a (110549115); [histone H3]-lysine4 N-trimethyltransferase MLL2: Kmt2d (110547438); [histone H3]-lysine4 N-trimethyltransferase MLL3: Kmt2c (110564205); [histone H3]-lysine4 N-trimethyltransferase MLL5: Kmt2e (110552814); [histone H3]-lysine9 N-trimethyltransferase SUV39H: Suv39h2 (110554698), Suv39h1 (110561991); [histone H3]-lysine9 N-trimethyltransferase EHMT: Ehmt2 (110560108), Ehmt1 (110565639); [histone H3]-lysine4 N-trimethyltransferase SETD1: Setd1b (110545334), Setd1a (110559774); [histone H3]-lysine36 N-trimethyltransferase: Setd2 (110554986); [histone H3]-lysine36 N-dimethyltransferase NSD2: Nsd2 (110557276); [histone H3]-lysine4 N-dimethyltransferase / [histone H3]-lysine27 N-dimethyltransferase: Nsd3 (110563304); [histone H3]-lysine4/36 N-trimethyltransferase SMYD: Smyd2 (110553406), Smyd3 (110557574), Smyd1 (110562254); [histone H3]-lysine79 N-trimethyltransferase: Dot1l (110555618); [histone H4]-lysine20 N-methyltransferase SETD8: Kmt5a (110552670); [histone H3]-lysine27 N-trimethyltransferase EZH2: Ezh2 (110547503); [histone H3]-lysine4 N-methyltransferase: Setd7 (110545142); [histone H3]-lysine9 N-trimethyltransferase PRDM2: Prdm2 (110556467); [histone H3]-lysine36 N-dimethyltransferase SETMAR: 110552137; [histone H3]-lysine4 N-trimethyltransferase MLL4: Kmt2b (110550986); [histone H3]-lysine36 N-dimethyltransferase NSD1: Nsd1 (110549759); [histone H3]-lysine27 N-trimethyltransferase EZH1: Ezh1 (110550881); calmodulin-lysine N-methyltransferase: Camkmt (110558000); [histone H4]-lysine20 N-methyltransferase PRDM6: Prdm6 (110559610); [histone H3]-lysine4 N-trimethyltransferase PRDM7/9: Prdm9 (110561122); [histone H3]-lysine9 N-methyltransferase: Prdm16 (110559746).
  Protein N6-methyl-L-lysine => Protein N6,N6-dimethyl-L-lysine. S-Adenosyl-L-methionine + Protein N6-methyl-L-lysine <=> S-Adenosyl-L-homocysteine + Protein N6,N6-dimethyl-L-lysine (R04866, EC 2.1.1.354, 2.1.1.355, 2.1.1.356, 2.1.1.357, 2.1.1.359, 2.1.1.360, 2.1.1.362, 2.1.1.370, 2.1.1.371, 2.1.1.60). Catalysed by [histone H3]-lysine4 N-trimethyltransferase ASH1L: Ash1l; [histone H3]-lysine4 N-trimethyltransferase MLL1: Kmt2a; [histone H3]-lysine4 N-trimethyltransferase MLL2: Kmt2d; [histone H3]-lysine4 N-trimethyltransferase MLL3: Kmt2c; [histone H3]-lysine4 N-trimethyltransferase MLL5: Kmt2e; [histone H3]-lysine9 N-trimethyltransferase SUV39H: Suv39h2, Suv39h1; [histone H3]-lysine9 N-trimethyltransferase EHMT: Ehmt2, Ehmt1; [histone H3]-lysine4 N-trimethyltransferase SETD1: Setd1b, Setd1a; [histone H3]-lysine36 N-trimethyltransferase: Setd2; [histone H3]-lysine36 N-dimethyltransferase NSD2: Nsd2; [histone H3]-lysine4 N-dimethyltransferase / [histone H3]-lysine27 N-dimethyltransferase: Nsd3; [histone H3]-lysine4/36 N-trimethyltransferase SMYD: Smyd2, Smyd3, Smyd1; [histone H3]-lysine79 N-trimethyltransferase: Dot1l; [histone H4]-N-methyl-L-lysine20 N-methyltransferase: Kmt5b (110547082), Kmt5c (110561067); [histone H3]-lysine27 N-trimethyltransferase EZH2: Ezh2; [histone H3]-lysine9 N-trimethyltransferase PRDM2: Prdm2; [histone H3]-lysine36 N-dimethyltransferase SETMAR: 110552137; [histone H3]-lysine4 N-trimethyltransferase MLL4: Kmt2b; [histone H3]-lysine36 N-dimethyltransferase NSD1: Nsd1; [histone H3]-lysine27 N-trimethyltransferase EZH1: Ezh1; calmodulin-lysine N-methyltransferase: Camkmt; [histone H3]-lysine4 N-trimethyltransferase PRDM7/9: Prdm9.
  Protein N6,N6-dimethyl-L-lysine => Protein N6,N6,N6-trimethyl-L-lysine. S-Adenosyl-L-methionine + Protein N6,N6-dimethyl-L-lysine <=> S-Adenosyl-L-homocysteine + Protein N6,N6,N6-trimethyl-L-lysine (R04867, EC 2.1.1.354, 2.1.1.355, 2.1.1.356, 2.1.1.359, 2.1.1.360, 2.1.1.366, 2.1.1.60). Catalysed by [histone H3]-lysine4 N-trimethyltransferase ASH1L: Ash1l; [histone H3]-lysine4 N-trimethyltransferase MLL1: Kmt2a; [histone H3]-lysine4 N-trimethyltransferase MLL2: Kmt2d; [histone H3]-lysine4 N-trimethyltransferase MLL3: Kmt2c; [histone H3]-lysine4 N-trimethyltransferase MLL5: Kmt2e; [histone H3]-lysine9 N-trimethyltransferase SUV39H: Suv39h2, Suv39h1; [histone H3]-lysine9 N-trimethyltransferase EHMT: Ehmt2, Ehmt1; [histone H3]-N6,N6-dimethyl-lysine9 N-methyltransferase: Setdb1 (110560774); [histone H3]-lysine4 N-trimethyltransferase SETD1: Setd1b, Setd1a; [histone H3]-lysine36 N-trimethyltransferase: Setd2; [histone H3]-lysine36 N-dimethyltransferase NSD2: Nsd2; [histone H3]-lysine4 N-dimethyltransferase / [histone H3]-lysine27 N-dimethyltransferase: Nsd3; [histone H3]-lysine4/36 N-trimethyltransferase SMYD: Smyd2, Smyd3, Smyd1; [histone H3]-lysine79 N-trimethyltransferase: Dot1l; [histone H3]-lysine27 N-trimethyltransferase EZH2: Ezh2; [histone H3]-lysine9 N-trimethyltransferase PRDM2: Prdm2; [histone H3]-lysine4 N-trimethyltransferase MLL4: Kmt2b; [histone H3]-lysine36 N-dimethyltransferase NSD1: Nsd1; [histone H3]-lysine27 N-trimethyltransferase EZH1: Ezh1; calmodulin-lysine N-methyltransferase: Camkmt; [histone H3]-lysine4 N-trimethyltransferase PRDM7/9: Prdm9.
  N6,N6,N6-Trimethyl-L-lysine => (3S)-3-Hydroxy-N6,N6,N6-trimethyl-L-lysine. N6,N6,N6-Trimethyl-L-lysine + 2-Oxoglutarate + Oxygen <=> (3S)-3-Hydroxy-N6,N6,N6-trimethyl-L-lysine + Succinate + CO2 (R03451, EC 1.14.11.8). Catalysed by trimethyllysine dioxygenase: 110543623.
  4-Trimethylammoniobutanal => 4-Trimethylammoniobutanoate. 4-Trimethylammoniobutanal + NAD+ + H2O <=> 4-Trimethylammoniobutanoate + NADH + H+ (R03283, EC 1.2.1.3, 1.2.1.47). Catalysed by aldehyde dehydrogenase (NAD+): Aldh3a2 (110539487), Aldh2 (110546375), Aldh16a1 (110546815), Aldh1b1 (110555001); aldehyde dehydrogenase family 9 member A1: Aldh9a1 (110551797); aldehyde dehydrogenase family 7 member A1: Aldh7a1.
  4-Trimethylammoniobutanoate => Carnitine. 4-Trimethylammoniobutanoate + 2-Oxoglutarate + Oxygen <=> Carnitine + Succinate + CO2 (R02397, EC 1.14.11.1). Catalysed by gamma-butyrobetaine dioxygenase: Bbox1 (110563797).

Modules complete in this genome
  Lysine degradation, lysine => saccharopine => acetoacetyl-CoA (M00032)
